Pentose phosphate pathway in Planococcus maritimus Y42
Subsystem of EMBL GEMs Planococcus maritimus Y42, a genome-scale metabolic model of Planococcus maritimus Y42. It holds 11 reactions and 10 genes.
The model file names no subsystems; reactions are grouped by the subsystem or pathway that their identifiers have in BiGG, VMH, KEGG or MetaCyc, so a group may be only a fragment of its pathway.

1. 2-dehydro-3-deoxy-phosphogluconate aldolase, EC 4.1.2.55
   2-Dehydro-3-deoxy-D-gluconate 6-phosphate -> Glyceraldehyde 3-phosphate + Pyruvate  (cytosol)
   Genes: WP_077590516.1 or WP_077591448.1

2. Transaldolase, EC 2.2.1.2
   Glyceraldehyde 3-phosphate + Sedoheptulose 7-phosphate <-> D-Erythrose 4-phosphate + D-Fructose 6-phosphate  (cytosol)
   Genes: WP_077590184.1

3. Sedoheptulose 1,7-bisphosphate D-glyceraldehyde-3-phosphate-lyase, EC 4.1.2.13
   Sedoheptulose 1,7-bisphosphate <-> Dihydroxyacetone phosphate + D-Erythrose 4-phosphate  (cytosol)
   Genes: WP_077590789.1

4. Transketolase, EC 2.2.1.1
   D-Erythrose 4-phosphate + D-Xylulose 5-phosphate <-> D-Fructose 6-phosphate + Glyceraldehyde 3-phosphate  (cytosol)
   Genes: WP_077589571.1

5. Transketolase, EC 2.2.1.1
   Alpha-D-Ribose 5-phosphate + D-Xylulose 5-phosphate <-> Glyceraldehyde 3-phosphate + Sedoheptulose 7-phosphate  (cytosol)
   Genes: WP_077589571.1

6. Glucose 6-phosphate dehydrogenase, EC 1.1.1.49
   D-Glucose 6-phosphate + NADP+ <-> 6-phospho-D-glucono-1,5-lactone + H+ + NADPH  (cytosol)

7. 6-phosphogluconolactonase, EC 3.1.1.31
   6-phospho-D-glucono-1,5-lactone + H2O -> 6-Phospho-D-gluconate + H+  (cytosol)
   Genes: WP_077588040.1

8. Phosphogluconate dehydrogenase, EC 1.1.1.44
   6-Phospho-D-gluconate + NADP+ -> CO2 + NADPH + D-Ribulose 5-phosphate  (cytosol)
   Genes: WP_077588803.1

9. Ribulose 5-phosphate 3-epimerase, EC 5.1.3.1
   D-Ribulose 5-phosphate <-> D-Xylulose 5-phosphate  (cytosol)
   Genes: WP_077589660.1

10. Ribose-5-phosphate isomerase, EC 5.3.1.6
   Alpha-D-Ribose 5-phosphate <-> D-Ribulose 5-phosphate  (cytosol)
   Genes: WP_077590175.1

11. Glucose 6 phosphate isomerase, EC 5.3.1.9
   D-Glucose 6-phosphate <-> Beta D glucose 6 phosphate  (cytosol)
   Genes: WP_077590717.1